Organism: Brassica napus
Source: MapMan bin assignment (PLAZA 5.0)

Genes assigned to this bin (4):
A07p13030, A09p40080, C05p24330, C07p19480

MapMan bin: RNA biosynthesis > RNA polymerase II-dependent transcription > transcription co-activation > MEDIATOR complex > middle module > component MED10
Identifier: 15.3.4.4.2.4
Parent bin: RNA biosynthesis > RNA polymerase II-dependent transcription > transcription co-activation > MEDIATOR complex > middle module
